UMP biosynthesis via salvage pathway in Fukomys damarensis

Class: Pyrimidine metabolism. Proteins placed by automatic annotation (unreviewed entries).

Sub-pathway: UMP from uridine
Step 1 of 1: uridine/cytidine kinase (EC 2.7.1.48). Genes: H920_09471 (A0A091E207), H920_06692 (A0A091E9Q5)
  uridine + ATP = UMP + ADP + H(+) [RHEA:16825]
  cytidine + ATP = CMP + ADP + H(+) [RHEA:24674]
Step 1 of 1: uridine/cytidine kinase (EC 2.7.1.48). Genes: H920_09235 (A0A091E2R7)
  cytidine + ATP = CMP + ADP + H(+) [RHEA:24674]
  uridine + ATP = UMP + ADP + H(+) [RHEA:16825]

Sub-pathway: uracil from uridine (phosphorylase route)
Step 1 of 1: uridine phosphorylase (EC 2.4.2.3); pyrimidine-nucleoside phosphorylase (EC 2.4.2.2). Genes: H920_05650 (A0A091DLM5)
  uridine + phosphate = alpha-D-ribose 1-phosphate + uracil [RHEA:24388]
Step 1 of 1: uridine phosphorylase (EC 2.4.2.3); pyrimidine-nucleoside phosphorylase (EC 2.4.2.2). Genes: H920_16113 (A0A091CV58)
  uridine + phosphate = alpha-D-ribose 1-phosphate + uracil [RHEA:24388]
  2'-deoxyuridine + phosphate = 2-deoxy-alpha-D-ribose 1-phosphate + uracil [RHEA:22824]
